Lipoprotein biosynthesis (signal peptide cleavage) in Pseudarthrobacter siccitolerans

Class: Protein modification. Proteins placed by automatic annotation (unreviewed entries).

Other members. Genes: lspA (ARTSIC4J27_2008, A0A024H235), lspA (ARTSIC4J27_2613, A0A024H3Q3)
